Lipoprotein biosynthesis (diacylglyceryl transfer) in Cryobacterium ruanii

Class: Protein modification. Proteins placed by automatic annotation (unreviewed entries).

Member: phosphatidylglycerol--prolipoprotein diacylglyceryl transferase (EC 2.5.1.145). Genes: lgt (E3T47_04760, A0A4R9AQ62)
  L-cysteinyl-[prolipoprotein] + a 1,2-diacyl-sn-glycero-3-phospho-(1'-sn-glycerol) = an S-1,2-diacyl-sn-glyceryl-L-cysteinyl-[prolipoprotein] + sn-glycerol 1-phosphate + H(+) [RHEA:56712]
